Organism: Arabidopsis thaliana
Source: MapMan bin assignment (Mercator4 X4, Ensembl Plants 39)

Genes assigned to this bin (1):
- CDKE;1 (cyclin-dependent kinase E;1)

MapMan bin: Cell cycle > regulation > cyclin-dependent kinase complex > CDKE catalytic component
Identifier: 13.1.2.5
Parent bin: Cell cycle > regulation > cyclin-dependent kinase complex
